ARHGEF15: predicted functional interactions
Reactome functional interaction network. Organism: Homo sapiens.

ARHGEF15 has a predicted functional interaction (classifier score) with RHOJ (0.94).